Pathway: Oxidative phosphorylation - Alicyclobacillus dauci
KEGG pathway adau00190
Organism: Alicyclobacillus dauci (Prokaryotes > Bacteria > Bacilli > Alicyclobacillus)
Genes are placed on KEGG's reference pathway by orthology. The organism may not use every step.
Class: Metabolism > Energy metabolism

[Reactions]
  Succinate + Quinone => Fumarate + Hydroquinone. Quinone + Succinate <=> Hydroquinone + Fumarate (R02164, EC 1.3.5.1). Catalysed by succinate dehydrogenase flavoprotein subunit: sdhA (NZD86_10810); succinate dehydrogenase iron-sulfur subunit: sdhB (NZD86_10815); succinate dehydrogenase cytochrome b subunit: NZD86_10805.

[Other genes on the map]
  NZD86_08600: NAD(P)/FAD-dependent oxidoreductase [K03885; EC 1.6.5.9]
  cyoE (NZD86_16860): heme o synthase [K02257; EC 2.5.1.141]
  qoxD (NZD86_20255): cytochrome aa3 quinol oxidase subunit IV [K02829; EC 7.1.1.5]
  qoxC (NZD86_20260): cytochrome aa3 quinol oxidase subunit III [K02828; EC 7.1.1.5]
  qoxB (NZD86_20265): cytochrome aa3 quinol oxidase subunit I [K02827; EC 7.1.1.5]
  NZD86_20270: cytochrome c oxidase subunit II [K02826; EC 7.1.1.5]
  NZD86_03300: cytochrome ubiquinol oxidase subunit I [K00425; EC 7.1.1.7]
  NZD86_03305: cytochrome d ubiquinol oxidase subunit II [K00426; EC 7.1.1.7]
  atpA (NZD86_22290): F0F1 ATP synthase subunit alpha [K02111; EC 7.1.2.2, 7.2.2.1]
  atpD (NZD86_22280): F0F1 ATP synthase subunit beta [K02112; EC 7.1.2.2, 7.2.2.1]
  atpG (NZD86_22285): ATP synthase F1 subunit gamma [K02115]
  atpC (NZD86_22275): ATP synthase F1 subunit epsilon [K02114]
  atpB (NZD86_22310): F0F1 ATP synthase subunit A [K02108]
  atpF (NZD86_22300): F0F1 ATP synthase subunit B [K02109]
  atpE (NZD86_22305): ATP synthase F0 subunit C [K02110]
  NZD86_03350: manganese-dependent inorganic pyrophosphatase [K15986; EC 3.6.1.1]
  NZD86_22770: RNA degradosome polyphosphate kinase [K00937; EC 2.7.4.1]

[Compounds on the reference map, across all species]
H2O; ATP; NAD+; NADH; Oxygen; ADP; Orthophosphate; Diphosphate; Succinate; H+; Fumarate; Triphosphate

[Modules complete in this genome]
  Cytochrome aa3-600 menaquinol oxidase (M00416)
